Organism: Mycolicibacterium bacteremicum. Proteins placed by automatic annotation (unreviewed entries).

Sub-pathway: acetyl-CoA from acetate
Step 1 of 2: acetate kinase (EC 2.7.2.1). Genes: ackA (BST17_17985, A0A1W9YU00)
  acetate + ATP = acetyl phosphate + ADP [RHEA:11352]
Step 2 of 2: phosphate acetyltransferase (EC 2.3.1.8). Genes: BST17_17980 (A0A1W9YUB1)
  acetyl-CoA + phosphate = acetyl phosphate + CoA [RHEA:19521]

Pathway: acetyl-CoA biosynthesis (metabolic intermediate biosynthesis) in Mycolicibacterium bacteremicum.
